# Polyamine metabolism > putrescine biosynthesis > plastidial/nuclear pathway > agmatine iminohydrolase

Organism: Sorghum bicolor
Source: MapMan bin assignment (PLAZA 5.0)

Genes assigned to this bin (1):
- LOC8073557 (agmatine deiminase)

Identifier: 8.1.1.2
Parent bin: Polyamine metabolism > putrescine biosynthesis > plastidial/nuclear pathway
